# Fructose and mannose metabolism - Oceanobacillus kimchii
KEGG pathway okm00051
Organism: Oceanobacillus kimchii (Prokaryotes > Bacteria > Bacilli > Oceanobacillus)
Genes are placed on KEGG's reference pathway by orthology. The organism may not use every step.
Only part of this genome's gene assignments is listed here.
Class: Metabolism > Carbohydrate metabolism

Reactions
D-Fructose => D-Fructose 6-phosphate. ATP + D-Fructose <=> ADP + D-Fructose 6-phosphate (R00760, EC 2.7.1.4). Catalysed by fructokinase: ACN6MR_14075.
D-Fructose 6-phosphate => D-Fructose 1,6-bisphosphate. ATP + D-Fructose 6-phosphate <=> ADP + D-Fructose 1,6-bisphosphate (R00756, EC 2.7.1.11). Catalysed by 6-phosphofructokinase 1: pfkA (ACN6MR_10930).
D-Fructose 1,6-bisphosphate => D-Fructose 6-phosphate. D-Fructose 1,6-bisphosphate + H2O <=> D-Fructose 6-phosphate + Orthophosphate (R00762, EC 3.1.3.11). Catalysed by fructose-1,6-bisphosphatase II: glpX (ACN6MR_10525), glpX (ACN6MR_15495).
D-Fructose 1,6-bisphosphate <=> D-Glyceraldehyde 3-phosphate. D-Fructose 1,6-bisphosphate <=> Glycerone phosphate + D-Glyceraldehyde 3-phosphate (R01068, EC 4.1.2.13). Catalysed by fructose-bisphosphate aldolase, class II: fba (ACN6MR_15510).
D-Glyceraldehyde 3-phosphate <=> Glycerone phosphate (R01015, EC 5.3.1.1). Catalysed by triosephosphate isomerase (TIM): tpiA (ACN6MR_12560).
D-Fructose 1-phosphate <=> Glycerone phosphate + D-Glyceraldehyde (R02568, EC 4.1.2.13). Catalysed by fructose-bisphosphate aldolase, class II: fba.
D-Fructose 1-phosphate => D-Fructose 1,6-bisphosphate. ATP + D-Fructose 1-phosphate <=> ADP + D-Fructose 1,6-bisphosphate (R13203, EC 2.7.1.56). Catalysed by 1-phosphofructokinase: pfkB (ACN6MR_03685).
L-Rhamnulose => L-Rhamnulose 1-phosphate. ATP + L-Rhamnulose <=> ADP + L-Rhamnulose 1-phosphate (R03014, EC 2.7.1.5). Catalysed by rhamnulokinase: rhaB (ACN6MR_01600).
L-Rhamnulose 1-phosphate => (S)-Lactaldehyde + Glycerone phosphate. L-Rhamnulose 1-phosphate <=> Glycerone phosphate + (S)-Lactaldehyde (R02263, EC 4.1.2.19). Catalysed by rhamnulose-1-phosphate aldolase: rhaD (ACN6MR_01610).
L-Rhamnonate => 2-Dehydro-3-deoxy-L-rhamnonate. L-Rhamnonate <=> 2-Dehydro-3-deoxy-L-rhamnonate + H2O (R03774, EC 4.2.1.90). Catalysed by L-rhamnonate dehydratase: rhmD (ACN6MR_14885).
alpha-D-Glucose <=> D-Fructose (R00878, EC 5.3.1.5). Catalysed by xylose isomerase: xylA (ACN6MR_16100).
D-Allose 6-phosphate <=> D-Allulose 6-phosphate (R09030, EC 5.3.1.6). Catalysed by ribose 5-phosphate isomerase B: rpiB (ACN6MR_10530).
